Alternate Carbon Metabolism in Gordonia westfalica DSM 44215
Subsystem of EMBL GEMs Gordonia westfalica DSM 44215, a genome-scale metabolic model of Gordonia westfalica DSM 44215. It holds 86 reactions and 78 genes.
The model file names no subsystems; reactions are grouped by the subsystem or pathway that their identifiers have in BiGG, VMH, KEGG or MetaCyc, so a group may be only a fragment of its pathway.

1. 3-hydroxycinnamate hydroxylase (3HCINNMH), EC 1.14.13.127
   3-hydroxycinnamic acid + H+ + NADH + O2 -> 2,3-dihydroxicinnamic acid + H2O + NAD+  (cytosol)
   Genes: WP_074848584.1

2. 2,3-dihydroxycinnamate 1,2-dioxygenase (DHCINDO), EC 1.13.11.16
   2,3-dihydroxicinnamic acid + O2 -> H+ + 2-hydroxy-6-ketononatrienedioate  (cytosol)

3. 2-hydroxy-6-ketononotrienedioate hydrolase (HKNTDH), EC 3.7.1.14
   H2O + 2-hydroxy-6-ketononatrienedioate -> Fumarate + H+ + 2-Oxopent-4-enoate  (cytosol)
   Genes: WP_074852584.1

4. 2-oxopent-4-enoate hydratase (OP4ENH), EC 4.2.1.80
   H2O + 2-Oxopent-4-enoate -> 4-Hydroxy-2-oxopentanoate  (cytosol)
   Genes: WP_074852860.1

5. 4-hydroxy-2-oxopentanoate aldolase (HOPNTAL), EC 4.1.3.39
   4-Hydroxy-2-oxopentanoate -> Acetaldehyde + Pyruvate  (cytosol)
   Genes: WP_074849818.1 or WP_074851354.1

6. Aldehyde dehydrogenase (acetaldehyde, NAD) (ALDD2x), EC 1.2.1.5
   Acetaldehyde + H2O + NAD+ -> Acetate + 2 H+ + NADH  (cytosol)
   Genes: WP_005201353.1 or WP_074852030.1 or WP_074852436.1 or WP_074853191.1 or WP_074854332.1

7. Aldehyde dehydrogenase (acetaldehyde, NADP) (ALDD2y), EC 1.2.1.5
   Acetaldehyde + H2O + NADP+ -> Acetate + 2 H+ + NADPH  (cytosol)
   Genes: WP_074851859.1 or WP_074853191.1

8. Methylisocitrate lyase (MCITL2), EC 4.1.3.30
   Methylisocitrate <-> Pyruvate + Succinate  (cytosol)
   Genes: WP_074849217.1

9. 3-(3-hydroxy-phenyl)propionate hydroxylase (3HPPPNH), EC 1.14.13.127
   3-(3-hydroxy-phenyl)propionate + H+ + NADH + O2 -> 3-(2,3-Dihydroxyphenyl)propanoate + H2O + NAD+  (cytosol)
   Genes: WP_074848584.1

10. 2,3-dihydroxypheylpropionate 1,2-dioxygenase (HPPPNDO), EC 1.13.11.16
   3-(2,3-Dihydroxyphenyl)propanoate + O2 -> H+ + 2-Hydroxy-6-oxonona-2,4-diene-1,9-dioate  (cytosol)

11. 2-hydroxy-6-ketonona-2,4-dienedioic acid hydrolase (HKNDDH), EC 3.7.1.14
   H2O + 2-Hydroxy-6-oxonona-2,4-diene-1,9-dioate -> H+ + 2-Oxopent-4-enoate + Succinate  (cytosol)
   Genes: WP_074852584.1

12. 5-dehydro-D-gluconate reductase (5DGLCNR), EC 1.1.1.69
   5-Dehydro-D-gluconate + H+ + NADPH <-> D-Gluconate + NADP+  (cytosol)
   Genes: WP_074853459.1

13. Gluconokinase (GNK), EC 2.7.1.12
   ATP + D-Gluconate -> 6-Phospho-D-gluconate + ADP + H+  (cytosol)
   Genes: WP_074851988.1

14. N-Acetylneuraminate lyase (ACNML), EC 4.1.3.3
   N-Acetylneuraminate -> N-Acetyl-D-mannosamine + Pyruvate  (cytosol)

15. N-acetyl-D-mannosamine kinase (AMANK), EC 2.7.1.60
   N-Acetyl-D-mannosamine + ATP -> N-Acetyl-D-mannosamine 6-phosphate + ADP + H+  (cytosol)

16. N-acetylmannosamine 6-phosphate epimerase (AMANAPEr), EC 5.1.3.9
   N-Acetyl-D-mannosamine 6-phosphate <-> N-Acetyl-D-glucosamine 6-phosphate  (cytosol)

17. Alcohol dehydrogenase (methanol) (ALCD1), EC 1.1.1.244
   Methanol + NAD+ <-> Formaldehyde + H+ + NADH  (cytosol)
   Genes: WP_074850066.1

18. Alcohol dehydrogenase (glycerol) (ALCD19), EC 1.1.1.72
   D-Glyceraldehyde + H+ + NADH <-> Glycerol + NAD+  (cytosol)
   Genes: WP_074850068.1 or WP_074852591.1 or WP_074854063.1

19. Glycerol kinase (GLYK), EC 2.7.1.30
   ATP + Glycerol -> ADP + Glycerol 3-phosphate + H+  (cytosol)
   Genes: WP_074852909.1

20. Glycerol-3-phosphatase (G3PT), EC 3.1.3.21
   Glycerol 3-phosphate + H2O -> Glycerol + Phosphate  (cytosol)
   Genes: WP_074853160.1

21. Alcohol dehydrogenase (butanol) (ALCD4), EC 1.1.1, 1.1.1.-
   NAD+ + Butanol <-> Butanal + H+ + NADH  (cytosol)
   Genes: WP_074850066.1 or WP_074850068.1

22. Aldehyde dehydrogenase (butanal, NAD) (ALDD4)
   Butanal + H2O + NAD+ -> Butyrate (n-C4:0) + 2 H+ + NADH  (cytosol)
   Genes: WP_005201353.1 or WP_074854332.1

23. Aldehyde dehydrogenase (phenylacetaldehyde, NAD) (ALDD19xr), EC 1.2.1.5
   H2O + NAD+ + Phenylacetaldehyde <-> 2 H+ + NADH + Phenylacetic acid  (cytosol)
   Genes: WP_074853603.1

24. Phenylacetate-CoA ligase (PACCOAL), EC 6.2.1.30
   ATP + CoA + Phenylacetic acid -> AMP + Phenylacetyl-CoA + Diphosphate  (cytosol)
   Genes: WP_074850200.1 or WP_074851766.1

25. Ring 1,2-phenylacetyl-CoA epoxidase (NADPH) (PACCOAE)
   H+ + NADPH + O2 + Phenylacetyl-CoA -> H2O + NADP+ + Ring 1,2-epoxyphenylacetyl-CoA  (cytosol)
   Genes: WP_074851769.1 and WP_074851771.1 and WP_074851775.1 and WP_074853041.1 and WP_099047911.1

26. Ring 1,2-epoxyphenylacetyl-CoA isomerase (oxepin-CoA forming) (REPHACCOAI)
   Ring 1,2-epoxyphenylacetyl-CoA <-> 2-oxepin-2(3H)-ylideneacetyl-CoA  (cytosol)
   Genes: WP_074851842.1

27. Oxepin-CoA hydrolase/ 3-oxo-5,6-dehydrosuberyl-CoA semialdehyde dehydrogenase (NADP+) (OXCOAHDH)
   2-oxepin-2(3H)-ylideneacetyl-CoA + 2 H2O + NADP+ -> 3-oxo-5,6-dehydrosuberyl-CoA + 2 H+ + NADPH  (cytosol)
   Genes: WP_074851785.1

28. 3-oxo-5,6-dehydrosuberyl-CoA thiolase (OXDHCOAT), EC 2.3.1.223
   3-oxo-5,6-dehydrosuberyl-CoA + CoA -> 2,3-dehydroadipyl-CoA + Acetyl-CoA  (cytosol)
   Genes: WP_074850524.1 and WP_074851842.1

29. 2,3-dehydroadipyl-CoA hydratase (DHACOAH), EC 4.2.1.17
   2,3-dehydroadipyl-CoA + H2O <-> (3S)-3-Hydroxyadipyl-CoA  (cytosol)
   Genes: WP_074853955.1 or WP_084811950.1

30. 3-hydroxyadipyl-CoA dehydrogenase (NAD+) (HADPCOADH3), EC 1.1.1.35
   (3S)-3-Hydroxyadipyl-CoA + NAD+ <-> H+ + NADH + 3-Oxoadipyl-CoA  (cytosol)

31. Aldehyde dehydrogenase (propanal, NADP) (ALDD3y)
   H2O + NADP+ + Propanal -> 2 H+ + NADPH + Propionate (n-C3:0)  (cytosol)
   Genes: WP_074853191.1

32. Acetate-CoA ligase (ADP-forming) (ACCOAL), EC 6.2.1.13
   ATP + CoA + Propionate (n-C3:0) -> ADP + Phosphate + Propanoyl-CoA  (cytosol)
   Genes: WP_074853570.1

33. 2-methylcitrate synthase (MCITS), EC 2.3.3.5
   H2O + Oxaloacetate + Propanoyl-CoA -> 2-Methylcitrate + CoA + H+  (cytosol)

34. 2-methylcitrate dehydratase (MCITD), EC 4.2.1.79
   2-Methylcitrate -> Cis-2-Methylaconitate + H2O  (cytosol)
   Genes: WP_074852784.1

35. 2-methylisocitrate dehydratase (MICITDr), EC 4.2.1.99
   Cis-2-Methylaconitate + H2O <-> Methylisocitrate  (cytosol)
   Genes: WP_074852405.1

36. Allantoate amidohydrolase (ALLTAMH), EC 3.5.3.9
   Allantoate + 2 H+ + 2 H2O -> CO2 + 2 Ammonium + (-)-Ureidoglycolate  (cytosol)
   Genes: WP_074853636.1

37. Arginine deiminase (ARGDr), EC 3.5.3.6
   L-Arginine + H2O -> L-Citrulline + Ammonium  (cytosol)
   Genes: WP_074850590.1

38. 6-phospho-beta-glucosidase (BGLA1)
   H2O + 6pgg c -> D-Glucose 6-phosphate + D-Glucose  (cytosol)
   Genes: WP_099047905.1

39. Phosphoglucomutase (PGMT), EC 5.4.2.5
   D-Glucose 1-phosphate <-> D-Glucose 6-phosphate  (cytosol)
   Genes: WP_074849884.1

40. Alpha,alpha-trehalose-phosphate synthase (UDP-forming) (TRE6PS), EC 2.4.1.15
   D-Glucose 6-phosphate + UDPglucose -> H+ + Alpha,alpha'-Trehalose 6-phosphate + UDP  (cytosol)
   Genes: WP_074851641.1

41. Trehalose-phosphatase (TRE6PP), EC 3.1.3.12
   H2O + Alpha,alpha'-Trehalose 6-phosphate -> Phosphate + Trehalose  (cytosol)
   Genes: WP_074851642.1 or (WP_074849088.1 and WP_074851642.1)

42. Maltose trehalose isomerase (MTI), EC 5.4.99.16
   Trehalose <-> Maltose  (cytosol)
   Genes: WP_074850055.1

43. Amylomaltase (maltotriose) (AMALT1), EC 2.4.1.25
   Maltose + Maltotriose -> D-Glucose + Maltotetraose  (cytosol)
   Genes: WP_074854230.1

44. Amylomaltase (maltotetraose) (AMALT2), EC 2.4.1.25
   Maltose + Maltotetraose -> D-Glucose + Maltopentaose  (cytosol)
   Genes: WP_074854230.1

45. Amylomaltase (maltopentaose) (AMALT3), EC 2.4.1.25
   Maltose + Maltopentaose -> D-Glucose + Maltohexaose  (cytosol)
   Genes: WP_074854230.1

46. Amylomaltase (maltohexaose) (AMALT4), EC 2.4.1.25
   Maltose + Maltohexaose -> D-Glucose + Maltoheptaose  (cytosol)
   Genes: WP_074854230.1

47. Maltodextrin phosphorylase (maltopentaose) (MLTP1), EC 2.4.1.1
   Maltopentaose + Phosphate <-> D-Glucose 1-phosphate + Maltotetraose  (cytosol)

48. Maltodextrin glucosidase (maltotetraose) (MLTG2)
   H2O + Maltotetraose -> D-Glucose + Maltotriose  (cytosol)

49. Maltodextrin glucosidase (maltotriose) (MLTG1), EC 3.2.1.20
   H2O + Maltotriose -> D-Glucose + Maltose  (cytosol)

50. 3,5-cyclic-nucleotide phosphodiesterase (CDGUNPD)
   H2O + Cyclic diguanosine monophosphate -> H+ + 5-Phosphoguanylyl(3->5)guanosine  (cytosol)
   Genes: WP_074850132.1 or WP_074850288.1 or WP_074852738.1 or WP_074853029.1

51. Cytidine hydrolase (CYTDH), EC 3.2.2.8
   Cytidine + H2O -> Cytosine + D-Ribose  (cytosol)
   Genes: WP_074854051.1

52. Ribokinase (RBK), EC 2.7.1.15
   ATP + D-Ribose -> ADP + H+ + Alpha-D-Ribose 5-phosphate  (cytosol)
   Genes: WP_074853613.1 or WP_074854046.1

53. Ribose 5-phosphate phosphatase (R5PP)
   H2O + Alpha-D-Ribose 5-phosphate -> Phosphate + D-Ribose  (cytosol)
   Genes: WP_074853160.1

54. Deoxyribokinase (DRBK), EC 2.7.1.15
   ATP + Deoxyribose -> 2-Deoxy-D-ribose 5-phosphate + ADP + H+  (cytosol)
   Genes: WP_074854046.1

55. Deoxyribose-phosphate aldolase (DRPA), EC 4.1.2.4
   2-Deoxy-D-ribose 5-phosphate -> Acetaldehyde + Glyceraldehyde 3-phosphate  (cytosol)
   Genes: WP_074851652.1

56. D(-)-tartrate dehydratase (DTARTD), EC 4.2.1.81
   D-tartrate -> H2O + Oxaloacetate  (cytosol)
   Genes: WP_074850282.1

57. Fatty acid oxidation (Butanoyl-CoA ) (FAO4)
   Butanoyl-CoA + FAD + H2O + NAD+ -> Acetoacetyl-CoA + FADH2 + H+ + NADH  (cytosol)

58. Fructose-1-phosphate kinase (FRUK), EC 2.7.1.56
   ATP + D-Fructose 1-phosphate -> ADP + D-Fructose 1,6-bisphosphate + H+  (cytosol)
   Genes: WP_074849144.1

59. Glucuronate isomerase (D-glucuronate) (GUI1), EC 5.3.1.12
   D-Glucuronate <-> D-Fructuronate  (cytosol)

60. Mannonate oxidoreductase (MANAO), EC 1.1.1.57
   D-Mannonate + NAD+ <-> D-Fructuronate + H+ + NADH  (cytosol)
   Genes: WP_074852455.1

61. Lactaldehyde dehydrogenase (LCADi), EC 1.2.1.22
   H2O + L-Lactaldehyde + NAD+ -> 2 H+ + L-Lactate + NADH  (cytosol)
   Genes: WP_005201353.1 or WP_074853191.1 or WP_074854063.1 or WP_074854332.1

62. Lacaldehyde reductase (S-propane-1,2-diol forming) (LCARS), EC 1.1.1.77
   H+ + L-Lactaldehyde + NADH <-> (S)-Propane-1,2-diol + NAD+  (cytosol)

63. Malate decarboxylating oxidoreductase (decarboxylating) (MALDDH), EC 1.1.1.83
   D-Malate + NAD+ -> CO2 + NADH + Pyruvate  (cytosol)
   Genes: WP_074849946.1

64. Methylmalonyl-CoA mutase (MMM2), EC 5.4.99.2
   Succinyl-CoA -> (R)-Methylmalonyl-CoA  (cytosol)
   Genes: WP_074848970.1 and WP_074848971.1

65. Methylmalonyl-CoA epimerase (MME), EC 5.1.99.1
   (R)-Methylmalonyl-CoA <-> (S)-Methylmalonyl-CoA  (cytosol)
   Genes: WP_074850059.1 or WP_074854087.1

66. Methylmalonyl-CoA decarboxylase (MMCD), EC 4.1.1.9
   H+ + (S)-Methylmalonyl-CoA -> CO2 + Propanoyl-CoA  (cytosol)

67. D-mannonate hydrolyase (MNNH), EC 4.2.1.8
   D-Mannonate -> 2-Dehydro-3-deoxy-D-gluconate + H2O  (cytosol)

68. Phosphoglycolate phosphatase (PGLYCP), EC 3.1.3.18
   2-Phosphoglycolate + H2O -> Glycolate + Phosphate  (cytosol)
   Genes: WP_074849428.1 or WP_074850261.1

69. Glycolate oxidase (GLYCTO2)
   Glycolate + Ubiquinone-8 -> Glyoxylate + Ubiquinol-8  (cytosol)
   Genes: WP_074853437.1

70. Glycolate oxidase (GLYCTO3)
   Glycolate + Menaquinone 8 -> Glyoxylate + Menaquinol 8  (cytosol)
   Genes: WP_074853437.1

71. Glycolate oxidase (GLYCTO4)
   2-Demethylmenaquinone 8 + Glycolate -> 2-Demethylmenaquinol 8 + Glyoxylate  (cytosol)
   Genes: WP_074853437.1

72. Phosphomannomutase (PMANM), EC 5.4.2.8
   D-Mannose 1-phosphate <-> D-Mannose 6-phosphate  (cytosol)
   Genes: WP_074848904.1 or WP_074850262.1

73. Mannose-6-phosphate isomerase (MAN6PI), EC 5.3.1.8
   D-Mannose 6-phosphate <-> D-Fructose 6-phosphate  (cytosol)
   Genes: WP_074849752.1 or WP_074853660.1

74. D-fructose 6-phosphate phosphatase (F6PP)
   D-Fructose 6-phosphate + H2O -> D-Fructose + Phosphate  (cytosol)
   Genes: WP_074853160.1

75. Hexokinase (D-fructose:ATP) (HEX7), EC 2.7.1.4
   ATP + D-Fructose -> ADP + D-Fructose 6-phosphate + H+  (cytosol)
   Genes: WP_074850856.1

76. Mannose 6-phosphate phosphatase (MN6PP)
   H2O + D-Mannose 6-phosphate -> D-Mannose + Phosphate  (cytosol)
   Genes: WP_074853160.1 or WP_099047888.1

77. Hexokinase (D-mannose:ATP) (HEX4), EC 2.7.1.7
   ATP + D-Mannose -> ADP + H+ + D-Mannose 6-phosphate  (cytosol)

78. Taurine dioxygenase (TAUDO), EC 1.14.11.17
   2-Oxoglutarate + O2 + Taurine -> Aminoacetaldehyde + CO2 + H+ + Sulfite + Succinate  (cytosol)
   Genes: WP_074850704.1

79. Tartronate semialdehyde reductase (TRSARr), EC 1.1.1.60
   2-Hydroxy-3-oxopropanoate + H+ + NADH <-> (R)-Glycerate + NAD+  (cytosol)
   Genes: WP_074852696.1 or WP_074854028.1

80. UDPglucose 4-epimerase (UDPG4E), EC 5.1.3.2
   UDPglucose <-> UDPgalactose  (cytosol)
   Genes: WP_074851211.1 or WP_074851911.1 or WP_074854052.1

81. Uridine hydrolase (URIH), EC 3.2.2.3
   H2O + Uridine -> D-Ribose + Uracil  (cytosol)
   Genes: WP_074854051.1

82. 3-methyl-2-oxopentanoate dehydrogenase (ferredoxin) (VOR3b)
   (S)-3-Methyl-2-oxopentanoate + CoA + Ferredoxin (oxidized form 4:2) <-> CO2 + H+ + 2-Methylbutanoyl-CoA + Ferredoxin (reduced form 4:2)  (cytosol)

83. Xylose isomerase (XYLI1), EC 5.3.1.5
   D-Xylose <-> D-Xylulose  (cytosol)

84. Xylulokinase (XYLK), EC 2.7.1.17
   ATP + D-Xylulose -> ADP + H+ + D-Xylulose 5-phosphate  (cytosol)
   Genes: WP_074852454.1

85. Formyl-CoA Transferase (FORCT), EC 2.8.3.16
   Formyl-CoA + Oxalate <-> Formate + Oxalyl-CoA  (cytosol)
   Genes: WP_074853640.1

86. Oxalyl-CoA decarboxylase (OXCDC), EC 4.1.1.8
   H+ + Oxalyl-CoA -> CO2 + Formyl-CoA  (cytosol)

Genes: WP_074848584.1, WP_074853459.1, WP_074853570.1, WP_074850066.1, WP_074850068.1, WP_074852591.1, WP_074854063.1, WP_074853603.1, WP_005201353.1, WP_074852030.1, WP_074852436.1, WP_074853191.1, WP_074854332.1, WP_074851859.1, WP_074853636.1, WP_074854230.1, WP_074850590.1, WP_099047905.1, WP_074850132.1, WP_074850288.1, WP_074852738.1, WP_074853029.1, WP_074854051.1, WP_074853955.1, WP_084811950.1, WP_074854046.1, WP_074851652.1, WP_074850282.1, WP_074853160.1, WP_074853640.1, WP_074849144.1, WP_074853437.1, WP_074852909.1, WP_074851988.1, WP_074850856.1, WP_074852584.1, WP_074849818.1, WP_074851354.1, WP_074849946.1, WP_074849752.1, WP_074853660.1, WP_074852455.1, WP_074852784.1, WP_074849217.1, WP_074852405.1, WP_074850059.1, WP_074854087.1, WP_074848970.1, WP_074848971.1, WP_099047888.1, WP_074850055.1, WP_074852860.1, WP_074851785.1, WP_074850524.1, WP_074851842.1, WP_074851769.1, WP_074851771.1, WP_074851775.1, WP_074853041.1, WP_099047911.1, WP_074850200.1, WP_074851766.1, WP_074849428.1, WP_074850261.1, WP_074849884.1, WP_074848904.1, WP_074850262.1, WP_074853613.1, WP_074850704.1, WP_074851642.1, WP_074849088.1, WP_074851641.1, WP_074852696.1, WP_074854028.1, WP_074851211.1, WP_074851911.1, WP_074854052.1, WP_074852454.1